Organism: Canis lupus familiaris
Source: TargetScanHuman 8.0
Method: default predictions from seed matches in 3' UTRs; a lower score predicts stronger repression; sites lie in this species' sequence aligned to the human 3' UTR, and genes are matched by the human symbol

Cumulative weighted context++ score -0.4 or lower (2):
NPPC YY2

Score from -0.4 to -0.2 (19):
- ZZZ3 (zinc finger ZZ-type containing 3)
- ARFIP1 (ADP ribosylation factor interacting protein 1)
- ADM (adrenomedullin)
- RNF11 (ring finger protein 11)
- NDST4 (N-deacetylase and N-sulfotransferase 4)
- ERCC8 (ERCC excision repair 8, CSA ubiquitin ligase complex subunit)
- CBFB (core-binding factor subunit beta)
- MCFD2 (multiple coagulation factor deficiency 2, ER cargo receptor complex subunit)
- XPO6 (exportin 6)
- GLRB (glycine receptor beta)
- TEX14 (testis expressed 14, intercellular bridge forming factor)
- GRHL3 (grainyhead like transcription factor 3)
- OTX2 (orthodenticle homeobox 2)
- MRPL42 (mitochondrial ribosomal protein L42)
- HMGB1 (high mobility group box 1)
- NUP35 (nucleoporin 35)
- LHX8 (LIM homeobox 8)
- ATG16L1 (autophagy related 16 like 1)
- SMAD7 (SMAD family member 7)

Score weaker than -0.2, or not scored (575):
SLC25A42, PBRM1, MINAR1, CALN1, POGZ, CNOT2, TRIOBP, NSUN3, GRAMD1B, DHX40, BMPR1A, C20orf112, RORB, AC012215.1, CTNND1, AVL9, C16orf87, POU3F3, KLHL15, ANGPTL3, ING2, KAT6A, AGO3, SENP3, MPLKIP,
PPP1R3F, ELMO2, HERPUD1, IRS1, FCHSD2, WNT11, CALM1, CDC42EP3, KDM7A, ARHGAP39, SLC36A3, FGF12, C1orf21, TNFRSF10B, FBXO42, PPAP2B, C3orf70, FBXL20, KCNJ3, CDS2, IL4, SPRED1, KLHL5, MXD1, RTN4RL1,
CNTN4, SCAI, RORA, USP1, PDE3A, CHIC2, CARM1, ZKSCAN1, CDK13, TENT2, CHD7, FBXO3, ZNF609, EPS8, TUT4, KLHL29, CREB5, TCERG1, TMED4, UBXN7, KLF6, PARD3B, ZFAND5, SPART, GDF6,
DCTN6, IPO7, CEP128, ST6GAL2, ZER1, DNMT3A, SORT1, ST18, NMNAT3, SMOC1, CBX8, KITLG, TRPV3, TEAD1, SEC22C, PPFIBP1, LRP6, SAMD4B, CAMK2N1, SNIP1, PLXNA2, KPNA6, GLCE, NFAT5, ERG,
IL1RAPL1, ZC3H6, SLC34A2, ACVR2B, HNRNPA3, PCDH8, ZC3H7B, COX20, F3, CASK, PRR12, NFIB, GAD1, RAPGEF6, VCL, BSDC1, APAF1, PCSK5, HS3ST1, RANBP10, UBE2I, RAB8B, TMEM64, ROCK2, RNF214,
NRDE2, NDST1, DCAF7, METAP1, TCEAL1, BMPER, CPEB4, FGF7, IFRD1, SNTB2, FZD8, AKIRIN1, PREX1, PLA2G4A, RBMS2, BRWD3, CGNL1, TBX5, HOXD11, DIAPH2, MMP14, C18orf25, GRIN2B, FZD1, RAD9B,
PRKAR2B, CLSTN3, RC3H1, YAF2, NUFIP2, MAP3K12, AGFG2, TMEM108, CXorf23, MAFK, RCOR1, RASSF8, KLF3, SIRAL1, CADM4, ITPKB, C11orf30, IGSF3, RRAGD, HDAC1, MOB1B, SLC4A10, DIXDC1, DFNB31, HTR2A,
NETO1, CAPN12, TM4SF1, RNF44, FBXO33, IGF1, MNX1, SP4, DMTN, G3BP1, MFAP3L, ACVR1C, LOC608110, PLXNC1, GFPT1, YIPF4, PPIP5K2, PRUNE2, CD47, HACE1, VANGL2, ZNRF1, WNT3, CPED1, RDX,
RERE, C10orf107, SSBP2, ATP11A, SLC41A2, ZNF592, SLC2A12, LMTK2, KIT, ZC3H12C, NR2F2, ELF1, FOXQ1, HNRNPA0, PRRC2B, MBD5, RCC2, HOXA11, LRRC40, CBX3, FGFR3, CBL, C21orf91, ELK3, TOGARAM2,
FOXK1, NRXN3, TMEM158, YY1, PLEKHM2, BRD7, SRCIN1, C3orf14, SMAD6, TRERF1, CDK19, ABLIM3, FOXD3, UNCX, CNOT7, CSF1, SCN2B, WDR31, BMPR2, ACTN4, NDNF, DTNA, ZFX, ETS1, AHCTF1,
SLC8A1, MAGI3, LRRFIP2, MTHFD1L, RAPGEF2, RAI1, PRRX1, NR3C1, TRPC1, MPP7, ZBTB7A, ERO1A, GABPB2, MAPK1, GLUL, ETV6, ARID2, TNRC6C, HOXB8, DPYSL2, MSL2, VCP, SRSF10, PCNP, MAPK10,
NOL7, TPPP, PCGF5, HBEGF, NEXMIF, PSD2, TTBK2, GLG1, FOXF1, KDM3A, SUSD6, CCNT1, CDON, FASLG, ITCH, NMT1, IQCK, CETN3, SF1, SMAD2, SLC25A3, RP11-315D16.2, PRIMA1, TMEFF2, MEX3D,
MYH9, DMRTA2, TBX20, APPBP2, MTMR12, KLF7, KCTD16, ARHGAP24, ITGA9, UBE2B, MAML2, LSAMP, LUC7L2, KRIT1, SERBP1, CADM1, TMEM106B, RAB6B, C10orf12, FOSB, PPP1R9A, CPEB3, ZNF516, STAT3, SAR1B,
PLAGL2, LGALSL, KLF12, RP11-366L20.2, CFL2, SHOC2, MED13, DNAJB14, XDH, HOXC12, PALS2, ELFN2, ETV5, ATP1B2, VAMP2, SLITRK3, DTX4, MAML1, B3GALT1, BAZ2B, PDZD2, RASAL2, RPS6KA3, VWC2, PDPK1,
CSNK1G1, GABPA, CUL4A, ARHGAP5, WWC1, RHOBTB2, PIK3IP1, SLC2A13, SHH, OSBPL3, SOX7, CPSF6, DLG3, UBR3, PTPRB, HAPLN1, BHLHE40, ZNRF2, VTI1A, ATP2B2, CSF2, DYNC1I2, ST8SIA4, BTF3L4, SNX2,
NUDT3, TNRC18, PMEPA1, ELAVL4, SRSF11, QKI, SH3PXD2A, UNC5D, FRMPD4, ARFGEF2, CCDC6, MDN1, CREBBP, SIX6, FRRS1L, MMP16, RIC1, MARCKS, PHF19, AHSA2, C11orf87, TAFA1, MGA, SNTG1, PPARGC1B,
PDE8B, EMC7, SLIT3, TCF4, ZBTB20, HTRA2, BTBD10, RIPOR2, C16orf80, NFKBIZ, ATP8B2, BLTP3B, WDR82, KDM2A, GPR137B, CBX2, KIRREL1, FZD5, C17orf85, TYMS, SFMBT2, ULK2, IP6K1, KMT2D, MIER1,
SH3GLB1, TBX4, HLF, BZW1, SERTAD4, BAZ2A, OSBP, ADCYAP1, MTHFD1, AFF4, CNTNAP1, DGKH, PCNX, GUCY1A2, MYNN, ESM1, GNRHR, GATA2, DCAF5, TBX18, PARD6G, SAMD4A, SLC71A1, SAV1, CALML4,
NUDT21, GLRA3, CTBP2, TEAD3, BCL2L11, EMC2, MAPRE2, STARD13, BDNF, COPS7B, ANKRD12, MCMBP, NR2C1, MAFG, ADIPOR2, ARHGAP35, NPTX2, BEND4, UBTF, PAPPA2, AFF1, EBF2, TNPO1, TNS1, RAB21,
WNT9B, ETV3, TMTC1, ESR1, SLC44A1, SKAP2, SYT14, SLC25A16, IGF2BP1, HSPA4L, ZNF207, ORMDL2, DGKE, STRN3, WNT7B, SETD3, PTEN, COBLL1, TAFA5, FBXL3, GSK3B, BTG3, RNF4, TMEM184A, CTDSPL2,
LOXL3, PJA2, NDRG4, RAB4A, DGKI, STAU2, SMPX, USP6NL, NTN1, MCAM, SASH1, TGFBR2, PAPPA, LPCAT4, LRRC4, BEND3, CXCR5, ZNF146, BRD4, RGS17, BNIP2, RAI14, BCL9L, DNAJC19, GRIA2,
CSRNP3, TMEM170B, C7orf55-LUC7L2, KLHL9, PAXBP1, ELOA, LOC479600, CHD2, PLCG2, ZNF384, RNF150, SP3, ARHGEF40, EYA3, LZTS3, GARRE1, NUMB, GLIS3, UBE2H, LARP6, PTGFRN, SNX27, RAP1A, SLC24A2, PARG,
H3-3B, MAP3K3, TLL1, STRN, CCNA2, RHEB, SLC2A1, HCN1, MTDH, ARID4B, CEP97, CCDC144A, DACT1, PLEKHA3, ARMC8, FOXP2, FMNL2, BRD3, PAG1, HACD2, CRK, ATN1, CTC-432M15.3, FBRS, ZBTB8B

microRNA family: miR-410 (seed AUAUAAC)
Members: cfa-miR-410 AAUAUAACACAGAUGGCCUGU
